Lysine biosynthesis - Alterisphingorhabdus coralli
KEGG pathway acoa00300
Organism: Alterisphingorhabdus coralli (Prokaryotes > Bacteria > Alphaproteobacteria > Alterisphingorhabdus)
The steps and any description are KEGG's general ones. This genome's genes are matched to them by orthology.
Only part of this genome's gene assignments is listed here.
Class: Metabolism > Amino acid metabolism

[Lysine biosynthesis, succinyl-DAP pathway, aspartate => lysine (module M00016, partly present)]
Step 1: L-Aspartate => 4-Phospho-L-aspartate. Reaction R00480.
Step 2: 4-Phospho-L-aspartate => L-Aspartate 4-semialdehyde. Reaction R02291.
Step 3: L-Aspartate 4-semialdehyde => (2S,4S)-4-Hydroxy-2,3,4,5-tetrahydrodipicolinate. L-Aspartate 4-semialdehyde + Pyruvate <=> (2S,4S)-4-Hydroxy-2,3,4,5-tetrahydrodipicolinate + H2O (R10147, EC 4.3.3.7). Catalysed by 4-hydroxy-tetrahydrodipicolinate synthase: dapA (RB602_11505).
Step 4: (2S,4S)-4-Hydroxy-2,3,4,5-tetrahydrodipicolinate => 2,3,4,5-Tetrahydrodipicolinate. 2,3,4,5-Tetrahydrodipicolinate + NAD+ + H2O <=> (2S,4S)-4-Hydroxy-2,3,4,5-tetrahydrodipicolinate + NADH + H+ (R04198, EC 1.17.1.8). Catalysed by 4-hydroxy-tetrahydrodipicolinate reductase: dapB (RB602_14445). Alternatively: 2,3,4,5-Tetrahydrodipicolinate + NADP+ + H2O <=> (2S,4S)-4-Hydroxy-2,3,4,5-tetrahydrodipicolinate + NADPH + H+ (R04199, EC 1.17.1.8). Catalysed by 4-hydroxy-tetrahydrodipicolinate reductase: dapB.
Step 5: 2,3,4,5-Tetrahydrodipicolinate => N-Succinyl-2-L-amino-6-oxoheptanedioate. Succinyl-CoA + 2,3,4,5-Tetrahydrodipicolinate + H2O <=> CoA + N-Succinyl-2-L-amino-6-oxoheptanedioate (R04365, EC 2.3.1.117). Catalysed by 2,3,4,5-tetrahydropyridine-2,6-dicarboxylate N-succinyltransferase: dapD (RB602_01755).
Step 6: N-Succinyl-2-L-amino-6-oxoheptanedioate <=> N-Succinyl-LL-2,6-diaminoheptanedioate. Reaction R04475.
Step 7: N-Succinyl-LL-2,6-diaminoheptanedioate => LL-2,6-Diaminoheptanedioate. Reaction R02734.
Step 8: LL-2,6-Diaminoheptanedioate <=> meso-2,6-Diaminoheptanedioate (R02735, EC 5.1.1.7). Catalysed by diaminopimelate epimerase: dapF (RB602_07440).
Step 9: meso-2,6-Diaminoheptanedioate => L-Lysine. meso-2,6-Diaminoheptanedioate <=> L-Lysine + CO2 (R00451, EC 4.1.1.20). Catalysed by diaminopimelate decarboxylase: lysA (RB602_05760).

[Further reactions]
* meso-2,6-Diaminoheptanedioate => UDP-N-acetylmuramoyl-L-alanyl-gamma-D-glutamyl-meso-2,6-diaminopimelate. ATP + UDP-N-acetylmuramoyl-L-alanyl-D-glutamate + meso-2,6-Diaminoheptanedioate <=> ADP + Orthophosphate + UDP-N-acetylmuramoyl-L-alanyl-gamma-D-glutamyl-meso-2,6-diaminopimelate (R02788, EC 6.3.2.13). Catalysed by UDP-N-acetylmuramoyl-L-alanyl-D-glutamate--2,6-diaminopimelate ligase: RB602_05385.
* UDP-N-acetylmuramoyl-L-alanyl-gamma-D-glutamyl-meso-2,6-diaminopimelate => UDP-N-acetylmuramoyl-L-alanyl-D-glutamyl-6-carboxy-L-lysyl-D-alanyl-D-alanine. ATP + UDP-N-acetylmuramoyl-L-alanyl-gamma-D-glutamyl-meso-2,6-diaminopimelate + D-Alanyl-D-alanine <=> ADP + Orthophosphate + UDP-N-acetylmuramoyl-L-alanyl-D-glutamyl-6-carboxy-L-lysyl-D-alanyl-D-alanine (R04617, EC 6.3.2.10). Catalysed by UDP-N-acetylmuramoyl-tripeptide--D-alanyl-D-alanine ligase: murF (RB602_05390).
